A KEGG organism pathway
Organism: Candidatus Sodalis pierantonii (Prokaryotes > Bacteria > Enterobacteria > Sodalis)
Projected from a reference pathway through KEGG orthologs, so not all of it need apply to this organism.

Reaction sequence 1
1) L-Aspartate => Iminoaspartate. L-Aspartate + Oxygen <=> Iminoaspartate + Hydrogen peroxide (R00481, EC 1.4.3.16). Catalysed by L-aspartate oxidase: nadB (SOPEG_3220).
2) Iminoaspartate => Quinolinate. Quinolinate + 2 H2O + Orthophosphate <=> Iminoaspartate + Glycerone phosphate (R04292, EC 2.5.1.72). Catalysed by quinolinate synthase: nadA (SOPEG_0708).
3) Quinolinate => Nicotinate D-ribonucleotide. Nicotinate D-ribonucleotide + Diphosphate + CO2 <=> Quinolinate + 5-Phospho-alpha-D-ribose 1-diphosphate (R03348, EC 2.4.2.19). Catalysed by nicotinate-nucleotide pyrophosphorylase (carboxylating): nadC (SOPEG_2686).
4) Nicotinate D-ribonucleotide <=> Deamino-NAD+. ATP + Nicotinate D-ribonucleotide <=> Diphosphate + Deamino-NAD+ (R03005, EC 2.7.7.1, 2.7.7.18). Catalysed by nicotinate-nucleotide adenylyltransferase: nadD (SOPEG_1144); HTH-type transcriptional regulator, transcriptional repressor of NAD biosynthesis genes: nadR (SOPEG_1280).
5) Deamino-NAD+ => NAD+. ATP + Deamino-NAD+ + Ammonia <=> AMP + Diphosphate + NAD+ (R00189, EC 6.3.1.5). Catalysed by NAD+ synthase: nadE (SOPEG_2273).

Further reactions
- Nicotinate D-ribonucleotide => Nicotinate D-ribonucleoside. Nicotinate D-ribonucleotide + H2O <=> Nicotinate D-ribonucleoside + Orthophosphate (R03346, EC 3.1.3.5). Catalysed by 5'/3'-nucleotidase: surE (SOPEG_1028).
- Nicotinate D-ribonucleoside <=> Nicotinate. Nicotinate D-ribonucleoside + Orthophosphate <=> Nicotinate + alpha-D-Ribose 1-phosphate + H+ (R02295, EC 2.4.2.1). Catalysed by purine-nucleoside phosphorylase: deoD (SOPEG_1284).
- Deamino-NAD+ => Nicotinate D-ribonucleotide. Deamino-NAD+ + H2O <=> AMP + Nicotinate D-ribonucleotide (R03004, EC 3.6.1.22, 3.6.1.9). Catalysed by NAD+ diphosphatase: nudC (SOPEG_3551); nucleoside triphosphate diphosphatase: mazG (SOPEG_1010).
- NAD+ => Nicotinamide D-ribonucleotide. NAD+ + H2O <=> AMP + Nicotinamide D-ribonucleotide (R00103, EC 3.6.1.22, 3.6.1.9). Catalysed by NAD+ diphosphatase: nudC; nucleoside triphosphate diphosphatase: mazG.
- Nicotinamide D-ribonucleotide <=> NAD+. ATP + Nicotinamide D-ribonucleotide <=> Diphosphate + NAD+ (R00137, EC 2.7.7.1, 2.7.7.18). Catalysed by nicotinate-nucleotide adenylyltransferase: nadD; HTH-type transcriptional regulator, transcriptional repressor of NAD biosynthesis genes: nadR.
- NAD+ => NADP+. ATP + NAD+ <=> ADP + NADP+ (R00104, EC 2.7.1.23). Catalysed by NAD+ kinase: ppnK (SOPEG_3228).
- NAD+ <=> NADP+. NADPH + NAD+ <=> NADP+ + NADH (R00112, EC 1.6.1.1). Catalysed by NAD(P) transhydrogenase: sthA (SOPEG_2703).
- NAD+ <=> NADP+. NADPH + NAD+ + H+ <=> NADP+ + NADH + H+ (R13176, EC 7.1.1.1). Catalysed by proton-translocating NAD(P)+ transhydrogenase subunit alpha: pntA1 (SOPEG_2258), pntA2 (SOPEG_2433); proton-translocating NAD(P)+ transhydrogenase subunit beta: pntB1 (SOPEG_2259), pntB2 (SOPEG_2432).
- Nicotinamide D-ribonucleotide => Nicotinate D-ribonucleotide. Nicotinamide D-ribonucleotide + H2O <=> Nicotinate D-ribonucleotide + Ammonia (R02322, EC 3.5.1.42). Catalysed by nicotinamide-nucleotide amidase: ygaD (SOPEG_1056).
- Nicotinamide D-ribonucleotide => Nicotinamide-beta-riboside. Nicotinamide D-ribonucleotide + H2O <=> Nicotinamide-beta-riboside + Orthophosphate (R02323, EC 3.1.3.5). Catalysed by 5'/3'-nucleotidase: surE.
- Nicotinamide-beta-riboside <=> Nicotinamide. Nicotinamide-beta-riboside + Orthophosphate <=> Nicotinamide + alpha-D-Ribose 1-phosphate (R02294, EC 2.4.2.1). Catalysed by purine-nucleoside phosphorylase: deoD.
- Nicotinamide-beta-riboside => Nicotinamide D-ribonucleotide. ATP + Nicotinamide-beta-riboside <=> ADP + Nicotinamide D-ribonucleotide (R02324, EC 2.7.1.22). Catalysed by HTH-type transcriptional regulator, transcriptional repressor of NAD biosynthesis genes: nadR.

This pathway is Nicotinate and nicotinamide metabolism - Candidatus Sodalis pierantonii.
KEGG pathway pes00760
Class: Metabolism > Metabolism of cofactors and vitamins

Modules complete in this genome
- NAD biosynthesis, aspartate => quinolinate => NAD (M00115)
